Glutathione biosynthesis in Vanderwaltozyma polyspora DSM 70294

Class: Sulfur metabolism. Proteins placed by automatic annotation (unreviewed entries).

Sub-pathway: glutathione from L-cysteine and L-glutamate
Step 1 of 2: glutamate--cysteine ligase (EC 6.3.2.2). Genes: Kpol_463p12 (A7TQJ8)
  L-cysteine + L-glutamate + ATP = gamma-L-glutamyl-L-cysteine + ADP + phosphate + H(+) [RHEA:13285]
Step 2 of 2: glutathione synthase (EC 6.3.2.3). Genes: Kpol_1040p18 (A7TPL3)
  gamma-L-glutamyl-L-cysteine + glycine + ATP = glutathione + ADP + phosphate + H(+) [RHEA:13557]
